Organism: Alkalidesulfovibrio alkalitolerans DSM 16529. Proteins placed by automatic annotation (unreviewed entries).

Sub-pathway: 7,8-dihydrofolate from 2-amino-4-hydroxy-6-hydroxymethyl-7,8-dihydropteridine diphosphate and 4-aminobenzoate
Step 1 of 2: dihydropteroate synthase (EC 2.5.1.15). Genes: dsat_2603 (S7ULP5)
  (7,8-dihydropterin-6-yl)methyl diphosphate + 4-aminobenzoate = 7,8-dihydropteroate + diphosphate [RHEA:19949]

Not placed at a step:
Other members. Genes: dsat_1547 (S7T006)

Pathway: tetrahydrofolate biosynthesis (cofactor biosynthesis) in Alkalidesulfovibrio alkalitolerans DSM 16529.
